Oxalate degradation in Crossiella cryophila

Class: Metabolic intermediate degradation. Proteins placed by automatic annotation (unreviewed entries).

Sub-pathway: CO(2) and formate from oxalate
Step 1 of 2: formyl-CoA transferase (EC 2.8.3.16). Genes: frc (HNR67_003916, A0A7W7FUT8)
  formyl-CoA + oxalate = oxalyl-CoA + formate [RHEA:16545]
